# Coenzyme metabolism > chlorophyll metabolism > chlorophyll biosynthesis > de novo phytyl-diphosphate biosynthesis > geranylgeranyl reductase (CHLP)

Organism: Anthoceros agrestis
Source: MapMan bin assignment (PLAZA 5.0)

Genes assigned to this bin (1):
- AagrBONN_evm.TU.Sc2ySwM_117.2675

Identifier: 7.13.1.8.1
Parent bin: Coenzyme metabolism > chlorophyll metabolism > chlorophyll biosynthesis > de novo phytyl-diphosphate biosynthesis
